MapMan bin: Lipid metabolism > lipid trafficking > endoplasmic reticulum-plasma membrane lipid transfer > endoplasmic reticulum-plasma membrane tethering protein (SYTa/b/c)
Species: Daucus carota
Database: MapMan bin assignment (PLAZA 5.0)
Identifier: 5.8.1.2
Parent bin: Lipid metabolism > lipid trafficking > endoplasmic reticulum-plasma membrane lipid transfer

Genes assigned to this bin (5):
- DCAR_003165
- DCAR_009493
- DCAR_013880
- DCAR_016729
- DCAR_019098
